# Protein translocation > mitochondrion > inner mitochondrion membrane TIM translocation system > component Pam16

Organism: Oropetium thomaeum
Source: MapMan bin assignment (PLAZA 5.0)

Genes assigned to this bin (3):
- Ot_Chr3_g07371
- Ot_Chr1_g19853
- Ot_Chr3_g10008

Identifier: 23.2.3.1
Parent bin: Protein translocation > mitochondrion > inner mitochondrion membrane TIM translocation system
